Pathway: Aminobenzoate degradation - Mycolicibacter minnesotensis
KEGG pathway mmin00627
Organism: Mycolicibacter minnesotensis (Prokaryotes > Bacteria > Actinomycetota > Mycolicibacter)
Projected from a reference pathway through KEGG orthologs, so not all of it need apply to this organism.
Class: Metabolism > Xenobiotics biodegradation and metabolism

## Reactions
Benzoyl phosphate => Benzoate. Benzoyl phosphate + H2O <=> Benzoate + Orthophosphate (R01421, EC 3.6.1.7). Catalysed by acylphosphatase: acyP (MMIN_03540).
Parathion => Paraoxon. Parathion + [Reduced NADPH---hemoprotein reductase] + Oxygen <=> Paraoxon + [Oxidized NADPH---hemoprotein reductase] + Sulfur + H2O (R05259, EC 1.14.14.1). Catalysed by cytochrome P450 / NADPH-cytochrome P450 reductase: MMIN_05950.
Crotonoyl-CoA => (S)-3-Hydroxybutanoyl-CoA. (S)-3-Hydroxybutanoyl-CoA <=> Crotonoyl-CoA + H2O (R03026, EC 4.2.1.17). Catalysed by enoyl-CoA hydratase: echA17 (MMIN_04740), echA8 (MMIN_26590), echA14 (MMIN_30120), MMIN_38430.
Thiobenzamide => Thiobenzamide S-oxide. Thiobenzamide + Oxygen + NADPH + H+ <=> Thiobenzamide S-oxide + NADP+ + H2O (R07836, EC 1.14.13.-). Catalysed by monooxygenase: ethA (MMIN_16040).
Thiobenzamide S-oxide => Thiobenzamide S,S-dioxide. Thiobenzamide S-oxide + NADPH + H+ + Oxygen <=> Thiobenzamide S,S-dioxide + NADP+ + H2O (R07837, EC 1.14.13.-). Catalysed by monooxygenase: ethA.
Benzonitrile => Benzoate. Benzonitrile + 2 H2O <=> Benzoate + Ammonia (R05591, EC 3.5.5.1). Catalysed by nitrilase: MMIN_33770.
Benzamide => Benzoate. Benzamide + H2O <=> Benzoate + Ammonia (R05590, EC 3.5.1.4). Catalysed by amidase: MMIN_03100, amiB2_1 (MMIN_19370), amiB2_2 (MMIN_21980), amiA2 (MMIN_31640).
